Organism: Nelumbo nucifera
Source: SacredlotusCyc enzyme list, placed on PMN pathways by enzyme name (computationally predicted pathway/genome database)

Reactions in order:
1. H+ + pyruvate + D-glyceraldehyde 3-phosphate => 1-deoxy-D-xylulose 5-phosphate + CO2 (EC 2.2.1.7)
   enzyme: 1-deoxy-D-xylulose-5-phosphate synthase, encoded by LOC104613474, LOC104588418, LOC104595318
2. 1-deoxy-D-xylulose 5-phosphate + NADPH + H+ => 2-C-methyl-D-erythritol 4-phosphate + NADP+ (EC 1.1.1.267)
   enzyme: 1-deoxy-D-xylulose 5-phosphate reductoisomerase, encoded by LOC104587215
3. H+ + 2-C-methyl-D-erythritol 4-phosphate + CTP => 4-(cytidine 5'-diphospho)-2-C-methyl-D-erythritol + diphosphate (EC 2.7.7.60)
   enzyme: 2-C-methyl-D-erythritol 4-phosphate cytidylyltransferase, encoded by LOC104593902
4. 4-(cytidine 5'-diphospho)-2-C-methyl-D-erythritol + ATP => H+ + 2-phospho-4-(cytidine 5'-diphospho)-2-C-methyl-D-erythritol + ADP (EC 2.7.1.148)
   enzyme: 4-(cytidine 5'-diphospho)-2-C-methyl-D-erythritol kinase, encoded by LOC104593647
5. 2-phospho-4-(cytidine 5'-diphospho)-2-C-methyl-D-erythritol => 2-C-methyl-D-erythritol-2,4-cyclodiphosphate + CMP (EC 4.6.1.12)
   enzyme: 2-C-methyl-D-erythritol 2,4-cyclodiphosphate synthase, encoded by LOC104600215
6. 2-C-methyl-D-erythritol-2,4-cyclodiphosphate + 2 reduced ferredoxin [iron-sulfur] cluster + H+ => (E)-4-hydroxy-3-methylbut-2-en-1-yl diphosphate + 2 oxidized ferredoxin [iron-sulfur] cluster + H2O (EC 1.17.7.1)
   enzyme: 4-hydroxy-3-methylbut-2-en-1-yl diphosphate synthase, encoded by LOC104594845
7. (E)-4-hydroxy-3-methylbut-2-en-1-yl diphosphate + 2 reduced ferredoxin [iron-sulfur] cluster + 2 H+ => 3-methylbut-3-en-1-yl diphosphate + 2 oxidized ferredoxin [iron-sulfur] cluster + H2O (EC 1.17.7.4)
   enzyme: isopentenyl-diphosphate:NAD(P)+ oxidoreductase, encoded by LOC104595783
8. 3-methylbut-3-en-1-yl diphosphate <=> prenyl diphosphate (EC 5.3.3.2)
   enzyme: isopentenyl-diphosphate Delta-isomerase, encoded by LOC104599644, LOC104605414
9. (E)-4-hydroxy-3-methylbut-2-en-1-yl diphosphate + 2 reduced ferredoxin [iron-sulfur] cluster + 2 H+ => prenyl diphosphate + 2 oxidized ferredoxin [iron-sulfur] cluster + H2O (EC 1.17.7.4)
   enzyme: dimethylallyl-diphosphate:NAD(P)+ oxidoreductase, encoded by LOC104595783
   follows step 6

Genes (11): LOC104613474, LOC104588418, LOC104595318, LOC104587215, LOC104593902, LOC104593647, LOC104600215, LOC104594845, LOC104595783, LOC104599644, LOC104605414

The pathway described above is: methylerythritol phosphate pathway II

Identifier: PWY-7560
Synonyms: nonmevalonate isopentenyl diphosphate biosynthesis; methylerythritol phosphate degradation; MEP degradation; deoxyxylulose phosphate pathway; DOXP pathway; Rohmer pathway; isopentenyl diphosphate biosynthesis -- mevalonate-independent; nonmevalonate isoprenoid pathway; MEP pathway
Pathway class: Methylerythritol Phosphate Pathways
Linked pathways: pyruvate -> Glycolysis; D-glyceraldehyde 3-phosphate -> Glycolysis; 3-methylbut-3-en-1-yl diphosphate -> geranyl diphosphate biosynthesis -> Polyprenyl Biosynthesis
Evidence in the reference record: computational

Summary (from the reference record of this pathway):
General Background The biosynthesis of isopentenyl diphosphate (IPP) can occur via two distinct routes: the mevalonate pathway I (MVA pathway) and the methylerythritol phosphate pathway I (MEP pathway, this pathway) [PMID 11078528]. In the former, IPP is synthesized from the condensation of three acetyl-CoA molecules; in the MEP pathway IPP is synthesized via the condensation of pyruvate and D-glyceraldehyde 3-phosphate. For many years, the MVA pathway was considered to be the sole source of IPP in all living organisms. However, several inconsistencies led to the discovery of the MEP pathway in bacteria and plants. In plants the MVA pathway is located in the cytosol whilst the MEP pathway is found in plastids. The MEP pathway is present in most eubacteria, unicellular green algae, the chloroplasts of phototrophic organisms and some unicellular eukaryotes related to photosynthetic phyla, such as the Plasmodium parasites [PMID 15473867]. About This Pathway Isopentenyl diphosphate (IPP) and its isomer dimethylallyl diphosphate (DMAPP) are the fundamental units in isoprenoid biosynthesis. Both are produced from D-glyceraldehyde 3-phosphate and pyruvate via this pathway. D-glyceraldehyde-3-phosphate and pyruvate are initially combined to yield 1-deoxy-D-xylulose 5-phosphate (DOXP). DOXP is then rearranged and reduced to generate the pathway's namesake compound, 2-C-methyl-D-erythritol 4-phosphate (MEP). Interestingly, two rather different enzymes, that share no sequence homology, are able to catalyze this reaction - the DXR enzymes, and the DRL (DXR-like) enzymes [PMID 20660776]. In the third reaction MEP is converted into 4-(cytidine 5'-diphospho)-2-C-methyl-D-erythritol, which is subsequently phosphorylated at the 2 position hydroxy group, yielding 2-phospho-4-(cytidine 5'-diphospho)-2-C-methyl-D-erythritol. This product is then converted into 2-C-methyl-D-erythritol-2,4-cyclodiphosphate. Subsequently, it is reduced to generate 1-hydroxy-2-methyl-2-(E)-butenyl 4-diphosphate [PMID 12198182]. This diphosphate compound is converted by a single enzyme into a 5-6:1 ratio of IPP and DMAPP in the final step. In Escherichia coli this ratio is subsequently adjusted to 3:7 by isopentenyl diphosphate isomerase. IPP and DMAPP serve as the basic building blocks of polyisoprenoid biosynthesis. The difference between this pathway variant and the bacterial variant described in methylerythritol phosphate pathway I is the conversion of 1-hydroxy-2-methyl-2-(E)-butenyl 4-diphosphate to 2-C-methyl-D-erythritol-2,4-cyclodiphosphate. In this variant, that enzyme utilizes ferredoxin as the electron donor (EC 1.17.7.1, (E)-4-hydroxy-3-methylbut-2-enyl-diphosphate synthase (ferredoxin)), while in the other variant the enzyme utilizes flavodoxin (EC-1.17.7.b). This pathway, which is not present in humans, is involved in production of phosphate-containing antigens recognized by γ-δ T lymphocytes [PMID 11675382].
